MapMan bin: Protein homeostasis > ubiquitin-proteasome system > ubiquitin-fold protein conjugation > ubiquitin conjugation (ubiquitylation) > ubiquitin-ligase E3 activities > RING-domain E3 ligase activities > RING-H2-class ligase activities > CTL-subclass ligase
Species: Fragaria vesca
Database: MapMan bin assignment (PLAZA 5.0)
Identifier: 19.2.2.1.4.3.3.3
Parent bin: Protein homeostasis > ubiquitin-proteasome system > ubiquitin-fold protein conjugation > ubiquitin conjugation (ubiquitylation) > ubiquitin-ligase E3 activities > RING-domain E3 ligase activities > RING-H2-class ligase activities

Genes assigned to this bin (11):
FvH4_2g36760, FvH4_2g05790, FvH4_7g00970, FvH4_1g00010, FvH4_3g19090, FvH4_3g29040, FvH4_5g16700, FvH4_2g34090, FvH4_1g01850, FvH4_6g15650, FvH4_2g27450
